Glycolysis in Myxococcus xanthus DK 1622

Class: Carbohydrate degradation. Proteins placed by automatic annotation (unreviewed entries).

Sub-pathway: D-glyceraldehyde 3-phosphate and glycerone phosphate from D-glucose
Step 3 of 4: 6-phosphofructokinase (EC 2.7.1.11). Genes: pfkA (MXAN_6373, Q1CYM6), pfkA (MXAN_4016, Q1D577)
  beta-D-fructose 6-phosphate + ATP = beta-D-fructose 1,6-bisphosphate + ADP + H(+) [RHEA:16109]

Sub-pathway: pyruvate from D-glyceraldehyde 3-phosphate
Step 2 of 5: phosphoglycerate kinase (EC 2.7.2.3). Genes: pgk (MXAN_2816, Q1D8J0)
  (2R)-3-phosphoglycerate + ATP = (2R)-3-phospho-glyceroyl phosphate + ADP [RHEA:14801]
Step 3 of 5: phosphoglycerate mutase (2,3-diphosphoglycerate-dependent) (EC 5.4.2.11); phosphoglycerate mutase (2,3-diphosphoglycerate-independent) (EC 5.4.2.12). Genes: gpmA (MXAN_5529, Q1D101)
  (2R)-2-phosphoglycerate = (2R)-3-phosphoglycerate [RHEA:15901]
Step 5 of 5: pyruvate kinase (EC 2.7.1.40). Genes: pyk (MXAN_6299, Q1CYU9), pyk (MXAN_3514, Q1D6L5)
  pyruvate + ATP = phosphoenolpyruvate + ADP + H(+) [RHEA:18157]
